# Ribosome biogenesis in eukaryotes - Aegilops tauschii (wheat D)
KEGG pathway ats03008
Organism: Aegilops tauschii (wheat D) (Eukaryotes > Plants > Monocots > Grass family)
Projected from a reference pathway through KEGG orthologs, so not all of it need apply to this organism.
Class: Genetic Information Processing > Translation

Genes:
- 109787364: putative casein kinase II subunit beta-4 [K03115]
- 109756364: casein kinase II subunit beta-1-like [K03115]
- 109774202: putative casein kinase II subunit beta-4 isoform X1 [K03115]
- 109742963: putative casein kinase II subunit beta-4 [K03115]
- 109751515: casein kinase II subunit alpha-2-like [K03097; EC 2.7.11.1]
- 109765969: casein kinase II subunit alpha-2-like [K03097; EC 2.7.11.1]
- 109756860: casein kinase II subunit alpha-2 isoform X1 [K03097; EC 2.7.11.1]
- 109763006: casein kinase II subunit alpha-2-like [K03097; EC 2.7.11.1]
- 109752007: nucleolar protein 6 [K14544]
- 109783459: uncharacterized protein LOC109783459 [K14545]
- 109778195: uncharacterized protein LOC109778195 [K14546]
- 109785910: uncharacterized protein LOC109785910 [K14546]
- 109779929: uncharacterized protein LOC109779929 [K14546]
- 109776662: U3 small nucleolar RNA-associated protein 4-like [K14548]
- 109750427: U3 small nucleolar RNA-associated protein 4 homolog [K14548]
- 109765836: protein SLOW WALKER 1 [K14549]
- 109761914: uncharacterized protein At3g06530 [K14550]
- 109775124: WD repeat-containing protein 75 [K14552]
- 109765464: U3 small nucleolar RNA-associated protein 18 homolog [K14553]
- 109787078: U3 small nucleolar RNA-associated protein 21 homolog [K14554]
- 109784324: transducin beta-like protein 3 isoform X1 [K14555]
- 109754756: transducin beta-like protein 3 [K14555]
- 109742536: WD repeat-containing protein 3 [K14556]
- 109740199: U3 small nucleolar RNA-associated protein 6 homolog [K14557]
- 109741065: periodic tryptophan protein 2 homolog [K14558]
- 109775328: U3 small nucleolar ribonucleoprotein protein MPP10 [K14559]
- 109750052: U3 small nucleolar ribonucleoprotein protein IMP3 [K14560]
- 109743177: U3 small nucleolar ribonucleoprotein protein IMP4 [K14561]
- 109776193: probable mediator of RNA polymerase II transcription subunit 36b [K14563; EC 2.1.1.-]
- 109761904: probable mediator of RNA polymerase II transcription subunit 36b [K14563; EC 2.1.1.-]
- 109787398: nucleolar protein 56-like isoform X1 [K14564]
- 109743150: nucleolar protein 56-like [K14564]
- 109743155: nucleolar protein 56-like [K14564]
- 109749853: uncharacterized protein LOC109749853 [K14565]
- 109778254: probable nucleolar protein 5-2 [K14565]
- 109757298: probable nucleolar protein 5-1 [K14565]
- 109761500: uncharacterized protein LOC109761500 isoform X1 [K14565]
- 109732224: probable nucleolar protein 5-2 [K14565]
- 109771613: nucleolar protein 58-like [K14565]
- 109740262: NHP2-like protein 1 [K12845]
- 109760294: H/ACA ribonucleoprotein complex subunit 4-like [K11131; EC 5.4.99.-]
- 109760296: H/ACA ribonucleoprotein complex subunit 4-like [K11131; EC 5.4.99.-]
- 109783460: H/ACA ribonucleoprotein complex subunit 2-like protein [K11129]
- 109781045: putative H/ACA ribonucleoprotein complex subunit 1-like protein 1 [K11128]
- 109745458: putative H/ACA ribonucleoprotein complex subunit 1-like protein 1 [K11128]
- 109758236: H/ACA ribonucleoprotein complex subunit 3-like protein [K11130]
- 109768775: rRNA-processing protein FCF1 homolog [K14566]
- 109735333: U3 small nucleolar RNA-associated protein 14-like isoform X1 [K14567]
- 109734717: ribosomal RNA small subunit methyltransferase nep-1-like [K14568; EC 2.1.1.260]
- 109781927: ribosomal RNA small subunit methyltransferase nep-1-like [K14568; EC 2.1.1.260]
- 109732762: ribosome biogenesis protein BMS1 homolog [K14569]
- 109772859: RNA cytidine acetyltransferase 1-like [K14521; EC 2.3.1.-]
- 109742506: probable RNA 3'-terminal phosphate cyclase-like protein [K11108]
- 109770367: probable RNA 3'-terminal phosphate cyclase-like protein [K11108]
- 109768382: uncharacterized protein C05D11.9 isoform X1 [K01164; EC 3.1.26.5]
- 109750080: ribonuclease P protein subunit p29-like [K03538; EC 3.1.26.5]
- 109752181: ribonuclease P protein subunit p29-like isoform X1 [K03538; EC 3.1.26.5]
- 109786663: probable ribonuclease P/MRP protein subunit POP5 isoform X1 [K03537; EC 3.1.26.5]
- 109751438: ribonuclease P protein subunit p25-like [K14525; EC 3.1.26.5]
- 109757788: uncharacterized protein LOC109757788 isoform X1 [K03539; EC 3.1.26.5]
- 109770954: small RNA degrading nuclease 3-like [K14570; EC 3.1.-.-]
- 109757495: small RNA degrading nuclease 5 isoform X1 [K14570; EC 3.1.-.-]
- 109736362: small RNA degrading nuclease 1-like [K14570; EC 3.1.-.-]
- 109742453: oligoribonuclease-like isoform X1 [K13288; EC 3.1.-.-]
- 109752296: oligoribonuclease [K13288; EC 3.1.-.-]
- 109745478: oligoribonuclease-like [K13288; EC 3.1.-.-]
- 109748677: 5'-3' exoribonuclease 3-like isoform X1 [K12619; EC 3.1.13.-]
- 109752746: nucleolar GTP-binding protein 1-like [K06943]
- 109735046: nucleolar GTP-binding protein 1-like [K06943]
- 109734870: nucleolar GTP-binding protein 1-like [K06943]
- 109733816: nucleolar GTP-binding protein 1 [K06943]
- 109784781: nuclear/nucleolar GTPase 2 [K14537]
- 109750590: guanine nucleotide-binding protein-like NSN1 [K14538]
- 109767793: cell division control protein 48 homolog C-like [K14571]
- 109785473: cell division control protein 48 homolog C [K14571]
- 109732910: cell division control protein 48 homolog C-like [K14571]
- 109737003: midasin isoform X1 [K14572]
- 109763445: RNA-binding protein 28 [K14573]
- 109762564: RNA-binding protein NOB1 [K11883]
- 109735455: uncharacterized protein LOC109735455 [K07936]
- 109759745: GTP-binding nuclear protein Ran-3 [K07936]
- 109759796: GTP-binding nuclear protein Ran-2 [K07936]
- 109782518: protein EXPORTIN 1A-like isoform X1 [K14290]
- 109779415: 60S ribosomal export protein NMD3 [K07562]
- 109750764: eukaryotic translation initiation factor 6-2 [K03264]
- 109772066: eukaryotic translation initiation factor 6-2-like [K03264]
- 109760371: uncharacterized protein LOC109760371 [K14574]
- 109780597: ribosome maturation protein SBDS [K14574]
- 109767554: elongation factor-like GTPase 1 [K14536; EC 3.6.5.-]
- 109768183: GTPase LSG1-2-like [K14539; EC 3.6.1.-]
- 109735023: GTPase LSG1-1-like [K14539; EC 3.6.1.-]
- 109755113: adenylate kinase isoenzyme 6 homolog [K18532; EC 2.7.4.3]
- 109775050: serine/threonine-protein kinase RIO1-like [K07178; EC 2.7.11.1]
- 109766670: serine/threonine-protein kinase RIO1-like [K07178; EC 2.7.11.1]
- 109765378: serine/threonine-protein kinase rio2 [K07179; EC 2.7.11.1]
